Organism: Ceratophyllum demersum
Source: MapMan bin assignment (PLAZA 5.0)

Genes assigned to this bin (30):
CDE04G2472 CDE10G0586 CDE02G0374 CDE02G1269 CDE02G0568 CDE04G2783 CDE03G0378 CDE10G0918 CDE10G1228 CDE08G0688 CDE03G0136 CDE07G0182 CDE02G2602 CDE05G1531 CDE04G1258 CDE09G0848 CDE09G1104 CDE06G0070 CDE06G1376 CDE04G0403 CDE04G0301 CDE02G0415 CDE04G0579 CDE02G3589 CDE05G2847
CDE04G3661 CDE01G0709 CDE07G0393 CDE03G0274 CDE05G3247

MapMan bin: Enzyme classification > EC_1 oxidoreductases > EC_1.1 oxidoreductase acting on CH-OH group of donor
Identifier: 50.1.1
Parent bin: Enzyme classification > EC_1 oxidoreductases
